Gut microbiome atlas model msp_1209: Glutathione metabolism
Organism: unclassified Alistipes (metagenomic species pangenome msp_1209)
4 reactions.
The model file names no subsystems; reactions are grouped by the subsystem or pathway that their identifiers have in BiGG, VMH, KEGG or MetaCyc, so a group may be only a fragment of its pathway.

- H2O + GSH ⇌ L-Glutamate + Cys-Gly in the cytosol. glutathione hydralase (periplasmic) (EC 2.3.2.2, 3.4.11.4), no gene assigned.
- H2O + Cys-Gly ⇌ Glycine + L-Cysteine in the cytosol. membrane alanyl aminopeptidase (EC 3.4.11.2, 3.4.11.1, 3.4.11.23, 3.4.13.3), no gene assigned.
- H2O + 2'-Deoxyribonucleoside diphosphate + Tryparedoxin disulfide → 2 H+ + Ribonucleoside diphosphate + Tryparedoxin in the cytosol. 2'-deoxyribonucleoside-diphosphate:tryparedoxin-disulfide (EC 1.17.4.1), no gene assigned.
- TSH + Ribonucleoside diphosphate → H2O + TSST + 2'-Deoxyribonucleoside diphosphate in the cytosol. 2'-deoxyribonucleoside-diphosphate:trypanothione-disulfide (EC 1.17.4.1), no gene assigned.